Benzoate degradation - Comamonas thiooxydans
KEGG pathway ctt00362
Organism: Comamonas thiooxydans (Prokaryotes > Bacteria > Betaproteobacteria > Comamonas)
Derived from the reference map by orthology, which does not show that the pathway is active here.
Class: Metabolism > Xenobiotics biodegradation and metabolism

## Catechol meta-cleavage, catechol => acetyl-CoA / 4-methylcatechol => propanoyl-CoA (module M00569, complete in this genome)
(1) Catechol => 2-Hydroxymuconate semialdehyde. Catechol + Oxygen <=> 2-Hydroxymuconate semialdehyde (R00816, EC 1.13.11.2). Catalysed by catechol 2,3-dioxygenase: CtCNB1_3155.
(2) 2-Hydroxymuconate semialdehyde => 2-Hydroxymuconate. 2-Hydroxymuconate semialdehyde + NAD+ + H2O <=> 2-Hydroxymuconate + NADH + H+ (R02762, EC 1.2.1.85). Catalysed by aminomuconate-semialdehyde/2-hydroxymuconate-6-semialdehyde dehydrogenase: CtCNB1_3151.
(3) 2-Hydroxymuconate <=> gamma-Oxalocrotonate (R03966, EC 5.3.2.6). Catalysed by 4-oxalocrotonate tautomerase: CtCNB1_3144, CtCNB1_4553, CtCNB1_4554.
(4) gamma-Oxalocrotonate => 2-Hydroxy-2,4-pentadienoate. gamma-Oxalocrotonate <=> 2-Hydroxy-2,4-pentadienoate + CO2 (R02602, EC 4.1.1.77). Catalysed by 2-oxo-3-hexenedioate decarboxylase: CtCNB1_3146.
  Alternative to steps 2-4: 2-Hydroxymuconate semialdehyde => 2-Hydroxy-2,4-pentadienoate. 2-Hydroxy-2,4-pentadienoate + Formate <=> 2-Hydroxymuconate semialdehyde + H2O (R02604, EC 3.7.1.9). Catalysed by 2-hydroxymuconate-semialdehyde hydrolase: CtCNB1_3150.
(5) 2-Hydroxy-2,4-pentadienoate => 4-Hydroxy-2-oxopentanoate. 2-Hydroxy-2,4-pentadienoate + H2O <=> 4-Hydroxy-2-oxopentanoate (R02601, EC 4.2.1.80). Catalysed by 2-oxopent-4-enoate/cis-2-oxohex-4-enoate hydratase: CtCNB1_1353, CtCNB1_3149.
(6) 4-Hydroxy-2-oxopentanoate => Pyruvate + Acetaldehyde. Acetaldehyde + Pyruvate <=> 4-Hydroxy-2-oxopentanoate (R00750, EC 4.1.3.39). Catalysed by 4-hydroxy-2-oxovalerate/4-hydroxy-2-oxohexanoate aldolase: CtCNB1_1351, CtCNB1_3147.
(7) Acetaldehyde <=> Acetyl-CoA. Acetaldehyde + CoA + NAD+ <=> Acetyl-CoA + NADH + H+ (R00228, EC 1.2.1.10). Catalysed by acetaldehyde/propanal dehydrogenase: CtCNB1_1352, CtCNB1_3148.
(8) New starting compound: 4-Methylcatechol => 2-Hydroxy-5-methyl-cis,cis-muconic semialdehyde. 4-Methylcatechol + Oxygen <=> 2-Hydroxy-5-methyl-cis,cis-muconic semialdehyde (R05295, EC 1.13.11.2). Catalysed by catechol 2,3-dioxygenase: CtCNB1_3155.
(9) 2-Hydroxy-5-methyl-cis,cis-muconic semialdehyde => 2-Hydroxy-5-methyl-cis,cis-muconate. 2-Hydroxy-5-methyl-cis,cis-muconic semialdehyde + NAD+ + H2O <=> 2-Hydroxy-5-methyl-cis,cis-muconate + NADH + H+ (R05353, EC 1.2.1.85). Catalysed by aminomuconate-semialdehyde/2-hydroxymuconate-6-semialdehyde dehydrogenase: CtCNB1_3151.
(10) 2-Hydroxy-5-methyl-cis,cis-muconate <=> 2-Oxo-5-methyl-cis-muconate (R05389, EC 5.3.2.6). Catalysed by 4-oxalocrotonate tautomerase: CtCNB1_3144, CtCNB1_4553, CtCNB1_4554.
(11) 2-Oxo-5-methyl-cis-muconate => 2-Hydroxy-cis-hex-2,4-dienoate. 2-Oxo-5-methyl-cis-muconate <=> 2-Hydroxy-cis-hex-2,4-dienoate + CO2 (R05374, EC 4.1.1.77). Catalysed by 2-oxo-3-hexenedioate decarboxylase: CtCNB1_3146.
  Alternative to steps 9-11: 2-Hydroxy-5-methyl-cis,cis-muconic semialdehyde => 2-Hydroxy-cis-hex-2,4-dienoate. 2-Hydroxy-5-methyl-cis,cis-muconic semialdehyde + H2O <=> Formate + 2-Hydroxy-cis-hex-2,4-dienoate (R05865, EC 3.7.1.9). Catalysed by 2-hydroxymuconate-semialdehyde hydrolase: CtCNB1_3150.
(12) 2-Hydroxy-cis-hex-2,4-dienoate => 4-Hydroxy-2-oxohexanoic acid. 2-Hydroxy-cis-hex-2,4-dienoate + H2O <=> 4-Hydroxy-2-oxohexanoic acid (R05864, EC 4.2.1.132). Catalysed by 2-oxopent-4-enoate/cis-2-oxohex-4-enoate hydratase: CtCNB1_1353, CtCNB1_3149.
(13) 4-Hydroxy-2-oxohexanoic acid => Pyruvate + Propanal. Propanal + Pyruvate <=> 4-Hydroxy-2-oxohexanoic acid (R05298, EC 4.1.3.43). Catalysed by 4-hydroxy-2-oxovalerate/4-hydroxy-2-oxohexanoate aldolase: CtCNB1_1351, CtCNB1_3147.
(14) Propanal => Propanoyl-CoA. Propanal + NAD+ + CoA <=> Propanoyl-CoA + NADH + H+ (R09097, EC 1.2.1.87). Catalysed by acetaldehyde/propanal dehydrogenase: CtCNB1_1352, CtCNB1_3148.

## Benzene degradation, benzene => catechol (module M00548, complete in this genome)
(1) Benzene => Phenol. Benzene + Oxygen + NADH + H+ <=> Phenol + NAD+ + H2O (R10042, EC 1.14.13.244). Catalysed by phenol/toluene 2-monooxygenase (NADH) P3/A3: CtCNB1_3159; phenol/toluene 2-monooxygenase (NADH) P1/A1: CtCNB1_3161; phenol/toluene 2-monooxygenase (NADH) P2/A2: CtCNB1_3160; phenol/toluene 2-monooxygenase (NADH) P4/A4: CtCNB1_3158; phenol/toluene 2-monooxygenase (NADH) P5/A5: CtCNB1_3157; phenol/toluene 2-monooxygenase (NADH) P0/A0: CtCNB1_3162.
(2) Phenol => Catechol. Phenol + Oxygen + NADH + H+ <=> Catechol + NAD+ + H2O (R10043, EC 1.14.13.244). Catalysed by phenol/toluene 2-monooxygenase (NADH) P3/A3: CtCNB1_3159; phenol/toluene 2-monooxygenase (NADH) P1/A1: CtCNB1_3161; phenol/toluene 2-monooxygenase (NADH) P2/A2: CtCNB1_3160; phenol/toluene 2-monooxygenase (NADH) P4/A4: CtCNB1_3158; phenol/toluene 2-monooxygenase (NADH) P5/A5: CtCNB1_3157; phenol/toluene 2-monooxygenase (NADH) P0/A0: CtCNB1_3162.

## Further reactions
  Cyclohexane-1-carboxylate => trans-4-Hydroxycyclohexanecarboxylate. Cyclohexane-1-carboxylate + 2 Reduced ferredoxin + Oxygen + 2 H+ <=> trans-4-Hydroxycyclohexanecarboxylate + 2 Oxidized ferredoxin + H2O (R13327, EC 1.14.15.40). Catalysed by ferredoxin, 2Fe-2S: CtCNB1_2728.
  3-Oxoadipyl-CoA => Succinyl-CoA + Acetyl-CoA. Succinyl-CoA + Acetyl-CoA <=> CoA + 3-Oxoadipyl-CoA (R00829, EC 2.3.1.16, 2.3.1.174). Catalysed by acetyl-CoA acyltransferase: CtCNB1_1283, CtCNB1_1291, CtCNB1_2926, CtCNB1_2953, CtCNB1_3762, CtCNB1_4203; 3-oxoadipyl-CoA thiolase: CtCNB1_0683.
  3,4-Dihydroxybenzoate => 4-Carboxy-2-hydroxymuconate semialdehyde. 3,4-Dihydroxybenzoate + Oxygen <=> 4-Carboxy-2-hydroxymuconate semialdehyde (R01632, EC 1.13.11.8). Catalysed by protocatechuate 4,5-dioxygenase, alpha chain: CtCNB1_2415, CtCNB1_2742; protocatechuate 4,5-dioxygenase, beta chain: CtCNB1_2414, CtCNB1_2741.
  Parapyruvate => Pyruvate. Parapyruvate <=> 2 Pyruvate (R00008, EC 4.1.3.17). Catalysed by 4-hydroxy-4-methyl-2-oxoglutarate aldolase: CtCNB1_2744.
  4-Hydroxybenzoate <=> 3,4-Dihydroxybenzoate. 4-Hydroxybenzoate + Oxygen + NADPH + H+ <=> 3,4-Dihydroxybenzoate + NADP+ + H2O (R01298, EC 1.14.13.2). Catalysed by p-hydroxybenzoate 3-monooxygenase: CtCNB1_2156, CtCNB1_2416.
  4-Hydroxybenzoyl-CoA => 4-Hydroxybenzoate. 4-Hydroxybenzoyl-CoA + H2O <=> 4-Hydroxybenzoate + CoA (R01301, EC 3.1.2.23). Catalysed by 4-hydroxybenzoyl-CoA thioesterase: CtCNB1_0395.
  Benzoyl-CoA => 2,3-Epoxy-2,3-dihydrobenzoyl-CoA. Benzoyl-CoA + NADPH + H+ + Oxygen <=> 2,3-Epoxy-2,3-dihydrobenzoyl-CoA + NADP+ + H2O (R09555, EC 1.14.13.208). Catalysed by benzoyl-CoA 2,3-epoxidase subunit A: CtCNB1_0065.
  2,3-Epoxy-2,3-dihydrobenzoyl-CoA => 3,4-Didehydroadipyl-CoA semialdehyde. 2,3-Epoxy-2,3-dihydrobenzoyl-CoA + 2 H2O <=> 3,4-Didehydroadipyl-CoA semialdehyde + Formate (R09556, EC 4.1.2.44). Catalysed by benzoyl-CoA-dihydrodiol lyase: CtCNB1_0067.
  3,4-Didehydroadipyl-CoA semialdehyde => 3,4-Didehydroadipyl-CoA. 3,4-Didehydroadipyl-CoA semialdehyde + NADP+ + H2O <=> 3,4-Didehydroadipyl-CoA + NADPH + H+ (R09554, EC 1.2.1.77). Catalysed by 3,4-dehydroadipyl-CoA semialdehyde dehydrogenase: CtCNB1_0098.
  Pimeloyl-CoA => 6-Carboxyhex-2-enoyl-CoA. Pimeloyl-CoA + NAD+ <=> 6-Carboxyhex-2-enoyl-CoA + NADH + H+ (R05311, EC 1.3.1.62). Catalysed by pimeloyl-CoA dehydrogenase large subunit: CtCNB1_3761; pimeloyl-CoA dehydrogenase small subunit: CtCNB1_3760.
  3-Hydroxypimeloyl-CoA => 3-Oxopimeloyl-CoA. 3-Hydroxypimeloyl-CoA + NAD+ <=> 3-Oxopimeloyl-CoA + NADH + H+ (R05305, EC 1.1.1.35). Catalysed by 3-hydroxyacyl-CoA dehydrogenase / enoyl-CoA hydratase / 3-hydroxybutyryl-CoA epimerase: CtCNB1_1297; 3-hydroxyacyl-CoA dehydrogenase: CtCNB1_2954, CtCNB1_3763, CtCNB1_4204.
  3-Oxopimeloyl-CoA => Glutaryl-CoA. 3-Oxopimeloyl-CoA + CoA <=> Glutaryl-CoA + Acetyl-CoA (R05586, EC 2.3.1.16). Catalysed by acetyl-CoA acyltransferase: CtCNB1_1283, CtCNB1_1291, CtCNB1_2926, CtCNB1_2953, CtCNB1_3762, CtCNB1_4203.
  Glutaryl-CoA => Crotonoyl-CoA. Glutaryl-CoA + Electron-transferring flavoprotein <=> Crotonoyl-CoA + Reduced electron-transferring flavoprotein + CO2 (R02488, EC 1.3.8.6). Catalysed by glutaryl-CoA dehydrogenase: CtCNB1_3613.
  Crotonoyl-CoA => (S)-3-Hydroxybutanoyl-CoA. (S)-3-Hydroxybutanoyl-CoA <=> Crotonoyl-CoA + H2O (R03026, EC 4.2.1.17). Catalysed by enoyl-CoA hydratase: CtCNB1_1329, CtCNB1_4056; 3-hydroxyacyl-CoA dehydrogenase / enoyl-CoA hydratase / 3-hydroxybutyryl-CoA epimerase: CtCNB1_1297.
  (S)-3-Hydroxybutanoyl-CoA => Acetoacetyl-CoA. (S)-3-Hydroxybutanoyl-CoA + NADP+ <=> Acetoacetyl-CoA + NADPH + H+ (R01976, EC 1.1.1.157). Catalysed by 3-hydroxybutyryl-CoA dehydrogenase: CtCNB1_3916, CtCNB1_4308.
  Acetoacetyl-CoA => Acetyl-CoA. 2 Acetyl-CoA <=> CoA + Acetoacetyl-CoA (R00238, EC 2.3.1.16, 2.3.1.9). Catalysed by acetyl-CoA C-acetyltransferase: CtCNB1_1283, CtCNB1_1291, CtCNB1_2953, CtCNB1_3762, CtCNB1_0030, CtCNB1_0487, CtCNB1_1296, CtCNB1_2056, CtCNB1_2351; acetyl-CoA acyltransferase: CtCNB1_1283, CtCNB1_1291, CtCNB1_2926, CtCNB1_2953, CtCNB1_3762, CtCNB1_4203.
  Benzoate => Benzoyl-CoA. ATP + Benzoate + CoA <=> AMP + Diphosphate + Benzoyl-CoA (R01422, EC 6.2.1.25). Catalysed by benzoate-CoA ligase: CtCNB1_0097.
  3-Hydroxybenzoate => 3,4-Dihydroxybenzoate. 3-Hydroxybenzoate + Oxygen + NADPH + H+ <=> 3,4-Dihydroxybenzoate + NADP+ + H2O (R01628, EC 1.14.13.23). Catalysed by 3-hydroxybenzoate 4-monooxygenase: CtCNB1_3410.
  2-Hydroxy-2-hydropyrone-4,6-dicarboxylate => 2-Pyrone-4,6-dicarboxylate. 2-Hydroxy-2-hydropyrone-4,6-dicarboxylate + NAD+ <=> 2-Pyrone-4,6-dicarboxylate + NADH + H+ (R04278, EC 1.1.1.312). Catalysed by 2-hydroxy-4-carboxymuconate semialdehyde hemiacetal dehydrogenase: CtCNB1_2740.
  2-Pyrone-4,6-dicarboxylate => (1E)-4-Oxobut-1-ene-1,2,4-tricarboxylate. 2-Pyrone-4,6-dicarboxylate + H2O <=> (1E)-4-Oxobut-1-ene-1,2,4-tricarboxylate (R04277, EC 3.1.1.57). Catalysed by 2-pyrone-4,6-dicarboxylate lactonase: CtCNB1_2743.
  (1E)-4-Oxobut-1-ene-1,2,4-tricarboxylate => 4-Carboxy-4-hydroxy-2-oxoadipate. 4-Carboxy-4-hydroxy-2-oxoadipate <=> (1E)-4-Oxobut-1-ene-1,2,4-tricarboxylate + H2O (R04478, EC 4.2.1.83). Catalysed by 4-oxalmesaconate hydratase: CtCNB1_2745.
  4-Carboxy-4-hydroxy-2-oxoadipate <=> Oxaloacetate + Pyruvate (R00350, EC 4.1.3.17). Catalysed by 4-hydroxy-4-methyl-2-oxoglutarate aldolase: CtCNB1_2744.
  2-Hydroxy-2-hydropyrone-4,6-dicarboxylate => 2-Pyrone-4,6-dicarboxylate. 2-Hydroxy-2-hydropyrone-4,6-dicarboxylate + NADP+ <=> 2-Pyrone-4,6-dicarboxylate + NADPH + H+ (R04279, EC 1.1.1.312). Catalysed by 2-hydroxy-4-carboxymuconate semialdehyde hemiacetal dehydrogenase: CtCNB1_2740.
  3-Sulfocatechol => 2-Hydroxymuconate. 3-Sulfocatechol + Oxygen + H2O <=> 2-Hydroxymuconate + Sulfite (R07795, EC 1.13.11.2). Catalysed by catechol 2,3-dioxygenase: CtCNB1_3155.

## Other genes on the map
  CtCNB1_0685: 3-oxoacid CoA-transferase,
  CtCNB1_0684: 3-oxoacid CoA-transferase,
  CtCNB1_0066: benzoyl-CoA oxygenase component

## Modules complete in this genome
  Benzene degradation, benzene => catechol (M00548)
  Catechol meta-cleavage, catechol => acetyl-CoA / 4-methylcatechol => propanoyl-CoA (M00569)
